Pathway: Phosphonate and phosphinate metabolism - Pediculus humanus corporis (human body louse)
KEGG pathway phu00440
Organism: Pediculus humanus corporis (human body louse) (Eukaryotes > Animals > Insects > other Insecta)
Derived from the reference map by orthology, which does not show that the pathway is active here.
Class: Metabolism > Metabolism of other amino acids

Natural products containing carbon-phosphorous bonds, so-called C-P compounds, are derivatives of phosphonate and phosphinate with substitution of alkyl group for hydrogen of phosphorus-hydrogen bonds. C-P compounds have been found in many organisms, but only protists and bacteria, mostly Actinobacteria, have biosynthetic capacity. A common reaction in the biosynthetic pathway is C-P bond forming reaction from phosphoenolpyruvate (PEP) to phosphonopyruvate (PnPy) catalyzed by PEP phosphomutase. 2-Aminoethylphosphonate (AEP) is the most abundant C-P compound in the natural world. AEP derivatives include phosphonoprotein, phosphonoglycan, and phosphonolipid. Other known C-P compounds are bioactive substances used in medicine (antibiotics) and agriculture (herbicide) such as fosfomycin, FR-33289, rhizocticin, and bialaphos.

Reactions
- 2-Aminoethylphosphonate => CMP-2-aminoethylphosphonate. CTP + 2-Aminoethylphosphonate <=> Diphosphate + CMP-2-aminoethylphosphonate (R04247, EC 2.7.7.14). Catalysed by ethanolamine-phosphate cytidylyltransferase: Phum_PHUM044540.
- CMP-2-aminoethylphosphonate => Diacylglyceryl-2-aminoethylphosphonate. CMP-2-aminoethylphosphonate + 1,2-Diacyl-sn-glycerol <=> CMP + Diacylglyceryl-2-aminoethylphosphonate (R04920, EC 2.7.8.1). Catalysed by ethanolaminephosphotransferase: Phum_PHUM456100; choline/ethanolamine phosphotransferase: Phum_PHUM503300.
- N-Trimethyl-2-aminoethylphosphonate => CMP-N-trimethyl-2-aminoethylphosphonate. CTP + N-Trimethyl-2-aminoethylphosphonate <=> Diphosphate + CMP-N-trimethyl-2-aminoethylphosphonate (R02590, EC 2.7.7.15). Catalysed by choline-phosphate cytidylyltransferase: Phum_PHUM076670.
- CMP-N-trimethyl-2-aminoethylphosphonate => Diacylglyceryl-N-trimethyl-2-aminoethylphosphonate. CMP-N-trimethyl-2-aminoethylphosphonate + 1,2-Diacyl-sn-glycerol <=> CMP + Diacylglyceryl-N-trimethyl-2-aminoethylphosphonate (R04922, EC 2.7.8.2). Catalysed by choline/ethanolamine phosphotransferase: Phum_PHUM503300.
